Organism: Nonomuraea solani. Proteins placed by automatic annotation (unreviewed entries).

Member: phosphate acyltransferase (EC 2.3.1.274). Genes: plsX (SAMN05444920_121192, A0A1H6EYK2)
  a fatty acyl-[ACP] + phosphate = an acyl phosphate + holo-[ACP] [RHEA:42292]
Other members. Genes: SAMN05444920_101275 (A0A1H5TNY3), SAMN05444920_13652 (A0A1H6EZV5)

Pathway: phospholipid metabolism (lipid metabolism) in Nonomuraea solani.
